# Various types of N-glycan biosynthesis - Lemur catta (Ring-tailed lemur)
KEGG pathway lcat00513
Organism: Lemur catta (Ring-tailed lemur) (Eukaryotes > Animals > Mammals > Primates)
Projected from a reference pathway through KEGG orthologs, so not all of it need apply to this organism.
Class: Metabolism > Glycan biosynthesis and metabolism

Reactions
(Glc)3 (GlcNAc)2 (Man)9 (PP-Dol)1 + Protein asparagine => Dolichyl diphosphate + (Glc)3 (GlcNAc)2 (Man)9 (Asn)1. Protein asparagine + G00008 <=> Dolichyl diphosphate + G00009 (R05976, EC 2.4.99.18). Catalysed by dolichyl-diphosphooligosaccharide---protein glycosyltransferase subunit 4: OST4 (123636709); dolichyl-diphosphooligosaccharide---protein glycosyltransferase: STT3B (123627980), STT3A (123641204); dolichyl-diphosphooligosaccharide---protein glycosyltransferase subunit 1 (ribophorin I): RPN1 (123625653); dolichyl-diphosphooligosaccharide---protein glycosyltransferase subunit 2 (ribophorin II): RPN2 (123622364); dolichyl-diphosphooligosaccharide---protein glycosyltransferase subunit DAD1/OST2: DAD1 (123620666); dolichyl-diphosphooligosaccharide---protein glycosyltransferase subunit DDOST/WBP1: DDOST (123635889); dolichyl-diphosphooligosaccharide---protein glycosyltransferase subunit MAGT1/TUSC3: TUSC3 (123626655), 123635773; oligosaccharyltransferase complex subunit OSTC: OSTC (123627741); transmembrane protein 258: TMEM258 (123641267); dolichyl-diphosphooligosaccharide--protein glycosyltransferase subunit KCP2: KRTCAP2 (123634056).
(GlcNAc)2 (Man)9 (Asn)1 => (GlcNAc)2 (Man)8 (Asn)1. H2O + G00011 <=> D-Mannose + G10694 (R06722, EC 3.2.1.209). Catalysed by endoplasmic reticulum Man9GlcNAc2 1,2-alpha-mannosidase: MAN1B1 (123645584).
(GlcNAc)2 (Man)8 (Asn)1 => (GlcNAc)2 (Man)5 (Asn)1. G10694 + 3 H2O <=> G00012 + 3 D-Mannose (R12479, EC 3.2.1.113). Catalysed by mannosyl-oligosaccharide alpha-1,2-mannosidase: MAN1A1 (123633217), MAN1C1 (123634389), MAN1A2 (123635109).
(GlcNAc)2 (Man)5 (Asn)1 => (GlcNAc)3 (Man)5 (Asn)1. UDP-N-acetyl-D-glucosamine + G00012 <=> UDP + G00013 (R05983, EC 2.4.1.101). Catalysed by alpha-1,3-mannosyl-glycoprotein beta-1,2-N-acetylglucosaminyltransferase: MGAT1 (123623120).
(GlcNAc)3 (Man)5 (Asn)1 => (GlcNAc)3 (Man)3 (Asn)1. G00013 + 2 H2O <=> G00014 + 2 alpha-D-Mannose (R05984, EC 3.2.1.114). Catalysed by alpha-mannosidase II: MAN2A2 (123645112), MAN2A1 (123648579).
(GlcNAc)3 (Man)3 (Asn)1 => (GlcNAc)4 (Man)3 (Asn)1. UDP-N-acetyl-D-glucosamine + G00014 <=> UDP + G00015 (R05985, EC 2.4.1.143). Catalysed by alpha-1,6-mannosyl-glycoprotein beta-1,2-N-acetylglucosaminyltransferase: MGAT2 (123649617).
(GlcNAc)4 (Man)3 (Asn)1 => Core fucose. GDP-L-fucose + G00015 <=> GDP + Core fucose (R05988, EC 2.4.1.68). Catalysed by glycoprotein 6-alpha-L-fucosyltransferase: FUT8 (123647776).
Core fucose => (Gal)2 (GlcNAc)4 (LFuc)1 (Man)3 (Asn)1. 2 UDP-D-galactose + Core fucose <=> 2 UDP + G00017 (R05989, EC 2.4.1.38). Catalysed by beta-1,4-galactosyltransferase 1: B4GALT1 (123646221); beta-1,4-galactosyltransferase 2: B4GALT2 (123634234); beta-1,4-galactosyltransferase 3: B4GALT3 (123635216).
(GlcNAc)3 (Man)3 (Asn)1 => (GlcNAc)3 (LFuc)1 (Man)3 (Asn)1. GDP-L-fucose + G00014 <=> GDP + G10770 (R09319, EC 2.4.1.68). Catalysed by glycoprotein 6-alpha-L-fucosyltransferase: FUT8.
(Gal)1 (GlcNAc)3 (LFuc)1 (Man)3 (Asn)1 => (Gal)1 (GlcNAc)2 (LFuc)1 (Man)3 (Asn)1. G13057 + H2O <=> N-Acetyl-D-glucosamine + G13058 (R09323, EC 3.2.1.52). Catalysed by hexosaminidase: HEXD (123650738).
UDP-N-acetyl-D-glucosamine + N-Acetyl-D-glucosaminyldiphosphodolichol <=> UDP + N,N'-Chitobiosyldiphosphodolichol (R05970, EC 2.4.1.141). Catalysed by beta-1,4-N-acetylglucosaminyltransferase: ALG13 (123628058); beta-1,4-N-acetylglucosaminyltransferase: ALG14 (123635371).
GDP-D-mannose + N,N'-Chitobiosyldiphosphodolichol <=> GDP + G00003 (R05972, EC 2.4.1.142). Catalysed by beta-1,4-mannosyltransferase: ALG1 (123632353).
GDP-D-mannose + G00003 <=> GDP + G00004 (R05973, EC 2.4.1.132). Catalysed by alpha-1,3/alpha-1,6-mannosyltransferase: ALG2 (123646708).
UDP-N-acetyl-D-glucosamine + G00015 <=> UDP + G00020 (R05987, EC 2.4.1.145). Catalysed by alpha-1,3-mannosylglycoprotein beta-1,4-N-acetylglucosaminyltransferase A/B: MGAT4B (123621804), MGAT4A (123637230), MGAT4D (123638551).
G00005 + GDP-D-mannose <=> G10526 + GDP (R06127, EC 2.4.1.131). Catalysed by alpha-1,2-mannosyltransferase: ALG11 (123649289).
G10526 + GDP-D-mannose <=> G00006 + GDP (R06128, EC 2.4.1.131). Catalysed by alpha-1,2-mannosyltransferase: ALG11.
GDP-D-mannose + G00004 <=> GDP + G00005 (R06238, EC 2.4.1.257). Catalysed by alpha-1,3/alpha-1,6-mannosyltransferase: ALG2.
Dolichyl phosphate D-mannose + G00006 <=> Dolichyl phosphate + G10595 (R06258, EC 2.4.1.258). Catalysed by alpha-1,3-mannosyltransferase: ALG3 (123630325).
Dolichyl phosphate D-mannose + G10596 <=> Dolichyl phosphate + G10597 (R06260, EC 2.4.1.260). Catalysed by alpha-1,6-mannosyltransferase: ALG12 (123640778).
Dolichyl phosphate D-mannose + G10597 <=> Dolichyl phosphate + G00007 (R06261, EC 2.4.1.261). Catalysed by alpha-1,2-mannosyltransferase: ALG9 (123641702).

Interactions and regulation (reference wiring, genes placed by orthology)
Key: -> activation, -| inhibition, => induced expression, =| repressed expression, --- binding, -+- dissociation, ..> indirect effect, -/- lost interaction, ... state change.
MAN1B1 is linked to MAN1A1/MAN1C1/MAN1A2 (relation type not given)
MAN1A1/MAN1C1/MAN1A2 is linked to MGAT1 (relation type not given)
MGAT1 is linked to MAN2A2/MAN2A1 (relation type not given)
MAN2A2/MAN2A1 is linked to MGAT2 (relation type not given)

Other genes on the map
CHST9 (123621479): carbohydrate sulfotransferase 9 [K09673; EC 2.8.2.-]
HEXA (123623970): beta-hexosaminidase subunit alpha [K12373; EC 3.2.1.52]
CHST8 (123624143): LOW QUALITY PROTEIN: carbohydrate sulfotransferase 8 [K09672; EC 2.8.2.-]
123627103: alpha-1,3-mannosyl-glycoprotein 4-beta-N-acetylglucosaminyltransferase C-like [K13748; EC 2.4.1.201, 2.4.1.145]
ST3GAL3 (123634239): CMP-N-acetylneuraminate-beta-1,4-galactoside alpha-2,3-sialyltransferase isoform X1 [K00781; EC 2.4.3.6]
MGAT4C (123639471): alpha-1,3-mannosyl-glycoprotein 4-beta-N-acetylglucosaminyltransferase C [K13748; EC 2.4.1.201, 2.4.1.145]
B4GALNT3 (123640206): beta-1,4-N-acetylgalactosaminyltransferase 3 [K09656; EC 2.4.1.244]
B4GALNT4 (123642981): N-acetyl-beta-glucosaminyl-glycoprotein 4-beta-N-acetylgalactosaminyltransferase 1 [K09657; EC 2.4.1.244]
HEXB (123648546): beta-hexosaminidase subunit beta [K12373; EC 3.2.1.52]

Compounds on the reference map, across all species
(GlcNAc)2 (Man)9 (Asn)1; (GlcNAc)2 (Man)5 (Asn)1; (GlcNAc)3 (Man)5 (Asn)1; (GlcNAc)3 (Man)3 (Asn)1; (GlcNAc)4 (Man)3 (Asn)1; Core fucose; (Gal)2 (GlcNAc)4 (LFuc)1 (Man)3 (Asn)1; (GlcNAc)4 (Man)3 (Xyl)1 (Asn)1; (GlcNAc)2 (Man)9 (Asn)1; (GlcNAc)3 (LFuc)2 (Man)3; (GlcNAc)2 (LFuc)1 (Man)3 (Xyl)1 (Asn)1; (GlcNAc)2 (Man)8 (Asn)1; (Gal)2 (GlcNAc)4 (LFuc)1 (Man)3 (Neu5Ac)2 (Asn)1; (GlcNAc)3 (LFuc)1 (Man)3 (Asn)1; (GlcNAc)2 (Man)10 (Asn)1; (GlcNAc)2 (LFuc)2 (Man)3 (Asn)1; (GalNAc)2 (GlcNAc)4 (LFuc)1 (Man)3 (Asn)1; (GlcNAc)2 (Man)13 (Asn)1; (GalNAc)2 (GlcNAc)4 (LFuc)1 (Man)3 (S)2 (Asn)1; (Gal)2 (GlcNAc)4 (LFuc)3 (Man)3 (Xyl)1 (Asn)1; (GlcNAc)2 (Man)15 (Asn)1; (GlcNAc)2 (Man)15 (Asn)1; (GlcNAc)2 (Man)19 (Asn)1; (GlcNAc)2 (Man)23 (Asn)1; (GlcNAc)2 (Man)24 (P)1 (Asn)1; (GlcNAc)2 (Man)31 (P)1 (Asn)1; (Gal)2 (GlcNAc)4 (LFuc)1 (Man)3 (Xyl)1 (Asn)1; (GlcNAc)4 (LFuc)1 (Man)3 (Xyl)1 (Asn)1; (Gal)1 (GlcNAc)3 (LFuc)1 (Man)3 (Asn)1; (Gal)1 (GlcNAc)2 (LFuc)1 (Man)3 (Asn)1; (Gal)1 (GlcNAc)2 (LFuc)2 (Man)3 (Asn)1

Modules complete in this genome
N-glycosylation by oligosaccharyltransferase (M00072)

Related pathways
N-Glycan biosynthesis
